1,6-anhydro-N-acetylmuramate degradation in Paenibacillus xylanivorans

Class: Amino-sugar metabolism. Proteins placed by automatic annotation (unreviewed entries).

Member: anhydro-N-acetylmuramic acid kinase (EC 2.7.1.170). Genes: anmK (AMS66_06620, A0A0M9BSG2)
  1,6-anhydro-N-acetyl-beta-muramate + ATP + H2O = N-acetyl-D-muramate 6-phosphate + ADP + H(+) [RHEA:24952]
